A KEGG organism pathway
Organism: Candidatus Kirkpatrickella diaphorinae (Prokaryotes > Bacteria > Alphaproteobacteria > Kirkpatrickella)
Derived from the reference map by orthology, which does not show that the pathway is active here.

Reaction sequence 1:
(1) 3-Phospho-D-glycerate => 3-Phosphonooxypyruvate. 3-Phospho-D-glycerate + NAD+ <=> 3-Phosphonooxypyruvate + NADH + H+ (R01513, EC 1.1.1.95). Catalysed by D-3-phosphoglycerate dehydrogenase / 2-oxoglutarate reductase: serA (N5W20_02475).
(2) 3-Phosphonooxypyruvate => O-Phospho-L-serine. O-Phospho-L-serine + 2-Oxoglutarate <=> 3-Phosphonooxypyruvate + L-Glutamate (R04173, EC 2.6.1.52). Catalysed by phosphoserine aminotransferase: N5W20_00315.
(3) O-Phospho-L-serine => L-Serine. O-Phospho-L-serine + H2O <=> L-Serine + Orthophosphate (R00582, EC 3.1.3.3). Catalysed by phosphoserine phosphatase: serB (N5W20_07830).

Further reactions:
- Glycine => L-Serine. 5,10-Methylenetetrahydrofolate + Glycine + H2O <=> Tetrahydrofolate + L-Serine (R00945, EC 2.1.2.1). Catalysed by glycine hydroxymethyltransferase: N5W20_03110.
- 2-Phospho-D-glycerate <=> Phosphoenolpyruvate. 2-Phospho-D-glycerate <=> Phosphoenolpyruvate + H2O (R00658, EC 4.2.1.11). Catalysed by enolase 1/2/3: eno (N5W20_03270).
- Phosphoenolpyruvate => Oxaloacetate. Orthophosphate + Oxaloacetate <=> H2O + Phosphoenolpyruvate + CO2 (R00345, EC 4.1.1.31). Catalysed by phosphoenolpyruvate carboxylase: N5W20_02290.
- Acetate <=> Acetyl-CoA. ATP + Acetate + CoA <=> AMP + Diphosphate + Acetyl-CoA (R00235, EC 6.2.1.1). Catalysed by acetyl-CoA synthetase: acs (N5W20_06105).
- Glycerone phosphate <=> D-Fructose 1,6-bisphosphate. D-Fructose 1,6-bisphosphate <=> Glycerone phosphate + D-Glyceraldehyde 3-phosphate (R01068, EC 4.1.2.13). Catalysed by fructose-bisphosphate aldolase, class II: fbaA (N5W20_08240); fructose-bisphosphate aldolase, class I: N5W20_06260.
- D-Fructose 1,6-bisphosphate => D-Fructose 6-phosphate. D-Fructose 1,6-bisphosphate + H2O <=> D-Fructose 6-phosphate + Orthophosphate (R00762, EC 3.1.3.11). Catalysed by fructose-1,6-bisphosphatase II / sedoheptulose-1,7-bisphosphatase: glpX (N5W20_07280).
- D-arabino-Hex-3-ulose 6-phosphate <=> D-Fructose 6-phosphate (R05339, EC 5.3.1.27). Catalysed by 6-phospho-3-hexuloisomerase: N5W20_02685.
- L-Serine => 5,10-Methylenetetrahydromethanopterin. L-Serine + 5,6,7,8-Tetrahydromethanopterin <=> 5,10-Methylenetetrahydromethanopterin + Glycine + H2O (R09099, EC 2.1.2.1). Catalysed by glycine hydroxymethyltransferase: N5W20_03110.
- 2-Phospho-D-glycerate <=> 3-Phospho-D-glycerate (R01518, EC 5.4.2.12). Catalysed by 2,3-bisphosphoglycerate-independent phosphoglycerate mutase: gpmI (N5W20_01085).

The pathway described above: Methane metabolism - Candidatus Kirkpatrickella diaphorinae
KEGG pathway kdp00680
Class: Metabolism > Energy metabolism

Modules complete in this genome:
- Serine biosynthesis, glycerate-3P => serine (M00020)
